Fluindione Action (PW122442)

Organism: Homo sapiens
Category: Drug Action

Description
Fluindione is a vitamin K antagonist that is currently being investigated. It works as other vitamin K antagonists, by reducing the stores of reduced vitamin K, by inhibiting the vitamin K reductase complex, and preventing the recycling of the vitamin K within the cell. This in turn prevents coagulation factors VIII, IX, X as well as prothrombin, factor II, from activating, which in turn prevents fibrin clots from being formed and stabilized. Fluindione is administered orally, and is absorbed in the intestine and enters the liver. There, it inhibits the vitamin K epoxide reductase complex, preventing vitamin K1 2,3-epoxide from being recycled into reduced vitamin K. This leads to less reduced vitamin K to be present in order to react with the precursors of coagulation factors II, VII, IX and X through the vitamin K dependent gamma-carboxylase, and prevents those coagulation factors from being produced. Normally, coagulation factor IX is activated by factor XIa, which then, with the addition of coagulation factor VIII, forms the tenase complex that activates coagulation factor X. Activated coagulation factor Xa then joins with coagulation factor V to form the prothrombinase complex which forms thrombin from prothrombin. Thrombin is then necessary to convert fibrinogen to loose fibrin within the blood plasma, as well as converting coagulation factor XIII into its activated form. The fibrin then is able to polymerizes, and is stabilized into a water insoluble clot by coagulation factor XIIIa. The presence of fluindione and the absence of reduced vitamin K prevents this coagulation cascade from occurring as much due to lack of substrates, and thus helps to prevent blood clotting.

Reactions among these elements
1. Precursors of Prothrombin and coagulation factors VII, IX, ad X => Prothrombin and coagulation factors VII, IX and X; enzyme: Vitamin K-dependent gamma-carboxylase (GGCX)
2. Vitamin K1 2,3-epoxide => Reduced Vitamin K (phylloquinone); enzyme: Vitamin K epoxide reductase complex subunit 1 (VKORC1), Vitamin K-dependent gamma-carboxylase (GGCX)

Proteins
Vitamin K epoxide reductase complex subunit 1 (VKORC1, Q9BQB6); Vitamin K-dependent gamma-carboxylase (GGCX, P38435); Coagulation factor XI (F11, P03951); Coagulation factor XII (F12, P00748); Coagulation factor IX (F9, P00740); Coagulation factor VIII (F8, P00451); Coagulation factor X (F10, P00742); Coagulation factor V (F5, P12259); Prothrombin (F2, P00734); Fibrinogen alpha chain (FGA, P02671); Fibrinogen beta chain (FGB, P02675); Fibrinogen gamma chain (FGG, P02679); Coagulation factor XIII A chain (F13A1, P00488); Coagulation factor XIII B chain (F13B, P05160)

Compounds and other labels in the diagram
Calcium; Cortexolone; Fluindione; Inhibition; Precursors of Prothrombin and coagulation factors VII, IX, ad X; Prothrombin and coagulation factors VII, IX and X; Reduced Vitamin K (phylloquinone); Vitamin K1 2,3-epoxide

References
PMID 22149257